Glyoxylate cycle in Saccharopolyspora phatthalungensis

Class: Carbohydrate metabolism. Proteins placed by automatic annotation (unreviewed entries).

Sub-pathway: (S)-malate from isocitrate
Step 2 of 2: malate synthase (EC 2.3.3.9). Genes: BJ970_002351 (A0A840Q4A8)
  glyoxylate + acetyl-CoA + H2O = (S)-malate + CoA + H(+) [RHEA:18181]
